EMBL GEMs Azospirillum halopraeferens DSM 3675: genome-scale metabolic model of Azospirillum halopraeferens DSM 3675
Built automatically with CarveMe from the RefSeq genome (Machado et al. 2018, PMID 30192979).

The model has 1813 reactions, 1282 metabolites and 1097 genes. Metabolites by compartment: cytosol 897, periplasm 211, extracellular space 174.
The model file names no subsystems; reactions are grouped by the subsystem or pathway that their identifiers have in BiGG, VMH, KEGG or MetaCyc, so a group may be only a fragment of its pathway.

Subsystems (reactions, genes):
- Exchange and demand reactions: 175, 0
- Transport, Inner Membrane: 137, 125
- Cofactor and Prosthetic Group Biosynthesis: 129, 123
- Alternate Carbon Metabolism: 122, 124
- Glycerophospholipid metabolism: 113, 17
- Cell Envelope Biosynthesis: 108, 57
- Nucleotide Salvage Pathway: 89, 68
- Transport, Outer Membrane Porin: 87, 7
- Transport: 65, 92
- Membrane Lipid Metabolism: 56, 37
- Inorganic Ion Transport and Metabolism: 41, 39
- Arginine and proline metabolism: 38, 36
- Lipopolysaccharide Biosynthesis / Recycling: 38, 28
- Oxidative Phosphorylation: 32, 45
- Murein Recycling: 30, 21
- Transport, Outer Membrane: 27, 10
- Transport, extracellular: 22, 12
- Glycolysis / Gluconeogenesis: 22, 31
- Reactions with no subsystem: 22, 17
- Purine and Pyrimidine Biosynthesis: 20, 27
- Tyrosine, Tryptophan, and Phenylalanine Metabolism: 19, 30
- Valine, leucine, and isoleucine metabolism: 18, 18
- Aromatic Compounds Degradation, Toluene Pathway: 17, 8
- Lysine metabolism: 16, 10
- Histidine metabolism: 15, 19
- Methionine Metabolism: 14, 15
- PHAs Metabolism: 14, 1
- Carbohydrates and related molecules: 13, 7
- Threonine and Lysine Metabolism: 13, 19
- Pyruvate metabolism: 12, 16
- Nitrogen metabolism: 11, 18
- Murein Biosynthesis: 11, 8
- Cysteine Metabolism: 10, 21
- Glycine and Serine Metabolism: 10, 10
- Citric Acid Cycle: 9, 14
- Folate Metabolism: 9, 7
- Aromatic Compounds Degradation, B Ketoadipate pathway: 8, 6
- Energy Metabolism: 8, 14
- Pentose phosphate pathway: 8, 11
- 4 hydroxyphenylacetate catabolism: 7, 7
- Tyrosine metabolism: 7, 7
- Phosphate and sulfur: 7, 1
- Central Metabolism: 7, 9
- Aromatic Compound degradation: 6, 5
- Vitamins and Cofactor Biosynthesis: 6, 4
- Alanine and Aspartate Metabolism: 6, 12
- Glutamate metabolism: 6, 8
- Anaplerotic Reactions: 6, 8
- NAD Metabolism: 6, 6
- Lipids: 5, 2
- Sulfur metabolism: 5, 3
- Methylglyoxal Metabolism: 5, 9
- Pyrimidine metabolism: 5, 4
- Amino acids and related molecules: 5, 6
- TCA cycle: 4, 5
- Valine, leucine and isoleucine degradation: 4, 4
- Aromatic Acid Breakdown: 3, 3
- Fatty Acid Degradation: 3, 5
- Butanoate metabolism: 3, 2
- Lysine biosynthesis: 3, 2
- Nucleotide Metabolism: 3, 3
- Glycerolipid metabolism: 3, 5
- Membrane bioenergetics: 3, 1
- Pyrimidine catabolism: 3, 1
- Polyprenyl Metabolism: 3, 2
- Fatty acid activation: 3, 5
- Fatty Acid Metabolism: 3, 0
- Glyoxylate Metabolism: 3, 5
- Glycine, serine, alanine, and threonine metabolism: 3, 3
- Galactose metabolism: 2, 1
- Nucleotides: 2, 3
- Amino Acid Metabolism: 2, 3
- Alternate Carbon and Nitrogen source, Amines and Polyamines Metabolism: 2, 2
- Other Amino Acid Metabolism: 2, 5
- Putative Transporters: 2, 1
- Riboflavin metabolism: 2, 2
- Fructose and mannose metabolism: 2, 4
- Glyoxylate and dicarboxylate metabolism: 2, 6
- Glutathione metabolism: 2, 2
- Biomass and maintenance functions: 2, 2
- Respiration: 2, 2
- Nucleotides and nucleic acids: 2, 5
- Pentose and glucuronate interconversions: 2, 1
- Benzoate degradation: 1, 3
- Urea cycle and metabolism of amino groups: 1, 1
- Carbohydrate Metabolism: 1, 1
- Propanoate metabolism: 1, 3
- Pyruvate Met: 1, 1
- Coenzymes and prosthetic groups: 1, 1
- Purine metabolism (De novo): 1, 2
- Stickland Reaction: 1, 1
- Redox Metabolism: 1, 1
- Ubiquinone Biosynthesis: 1, 1
- Glycine, serine and threonine metabolism: 1, 1
- Other function: 1, 1
- Methane metabolism: 1, 6
- Wood Ljungadhl Pathway: 1, 1
- Respiratory chain: 1, 0
- Glycolysis: 1, 0
- Membrane Metabolism: 1, 0
- Terpenoid backbone biosynthesis: 1, 2
- Citrate cycle (TCA cycle): 1, 1
- Channel-type facilitator: 1, 2
- Starch and sucrose metabolism: 1, 1
- Inositol phosphate metabolism: 1, 3
- Other: 1, 0
- Nitrite metabolism: 1, 1
- Folate biosynthesis: 1, 1
- Calvin cycle/Pentose phosphate pathway: 1, 1
- Vitamin B6 metabolism: 1, 1
- Raffinose Metabolism: 1, 1
- Alternate Carbon source: 1, 1
- Carbon fixation: 1, 2
- Cofactor Metabolism: 1, 1
- Oxidoreduction of electron transfer metabolites: 1, 1
- SUCC transport: 1, 1
- SUC transport: 1, 0
- Lipopolysaccharide biosynthesis: 1, 1
- Cofactor and Prosthetic Group Metabolism: 1, 4
- ATP-driven transport: 1, 10
- Tryptophan metabolism: 1, 3
- Aminosugar metabolism: 1, 2
- UREA CYCLE: 1, 7
- Transport, ABC system: 1, 5

Biomass reaction Biomass reaction: 0.000215957 10-Formyltetrahydrofolate + 0.497466 L-Alanine + 0.000215957 S-Adenosyl-L-methionine + 0.286451 L-Arginine + 0.233442 L-Asparagine + 0.233442 L-Aspartate + 52.4155 ATP + 0.00504062 Calcium + 0.00504062 Chloride + 0.000557809 Coenzyme A + 9.68419e-05 Co2+ + 0.129292 CTP + 0.000686609 Cu2+ + 0.0886878 L-Cysteine + 0.0253397 DATP + 0.0261638 DCTP + 0.0261638 DGTP + 0.0253397 DTTP + 0.000215957 Flavin adenine dinucleotide oxidized + 0.00650293 Fe2+ + 0.00756142 Fe3+ + 0.254849 L-Glutamine + 0.254849 L-Glutamate + 0.59329 Glycine + 0.208303 GTP + 47.0666 H2O + 0.0917461 L-Histidine + 0.281354 L-Isoleucine + 0.189029 Potassium + 0.436303 L-Leucine + 0.332324 L-Lysine + 0.148832 L-Methionine + 0.00840103 Magnesium + 0.000215957 5,10-Methylenetetrahydrofolate + 0.000669178 Mn2+ + 9.68419e-05 Menaquinol 8 + 0.00177318 Nicotinamide adenine dinucleotide + 0.000432883 Nicotinamide adenine dinucleotide phosphate + 0.179414 L-Phenylalanine + 0.214074 L-Proline + 0.000215957 Pyridoxal 5'-phosphate + 0.000215957 Riboflavin + 0.208977 L-Serine + 0.004201 Sulfate + 0.000215957 5,6,7,8-Tetrahydrofolate + 0.000215957 Thiamine diphosphate + 0.245675 L-Threonine + 0.0550478 L-Tryptophan + 0.133541 L-Tyrosine + 0.0968419 Undecaprenyl-diphospho-N-acetylmuramoyl-(N-acetylglucosamine)-L-ala-D-glu-meso-2,6-diaminopimeloyl-D-ala-D-ala + 0.139553 UTP + 0.409798 L-Valine + 0.000330231 Zinc => 52.2462 ADP + 52.2462 H+ + 52.242 Phosphate + 0.749462 Diphosphate